Peptidyl-diphthamide biosynthesis in Columbina picui

Class: Protein modification. Proteins placed by automatic annotation (unreviewed entries).

Member: diphthine--ammonia ligase (EC 6.3.1.14). Genes: Dph6 (COLPIC_R00013, A0A7K4RRY1)
  diphthine-[translation elongation factor 2] + NH4(+) + ATP = diphthamide-[translation elongation factor 2] + AMP + diphosphate + H(+) [RHEA:19753]
Member: diphthine methyl ester synthase (EC 2.1.1.314). Genes: Dph5 (COLPIC_R12118, A0A7K4RIG7)
  2-[(3S)-amino-3-carboxypropyl]-L-histidyl-[translation elongation factor 2] + 4 S-adenosyl-L-methionine = diphthine methyl ester-[translation elongation factor 2] + 4 S-adenosyl-L-homocysteine + 3 H(+) [RHEA:42652]
